Pathway: Streptomycin biosynthesis - Cupriavidus necator N-1
KEGG pathway cnc00521
Organism: Cupriavidus necator N-1 (Prokaryotes > Bacteria > Betaproteobacteria > Cupriavidus)
Genes are placed on KEGG's reference pathway by orthology. The organism may not use every step.
Class: Metabolism > Biosynthesis of other secondary metabolites

Streptomycin is an aminocyclitol-aminoglycoside antibiotic produced by Streptomyces griseus. Streptomycin consists of aminocyclitol (streptidine), 6-deoxyhexose (streptose), and N-methyl-L-glucosamine moieties, which are formed by independent biosynthetic pathways. All of the moieties are derived from D-glucose. The streptidine moiety is synthesized via myo-inositol, which is then oxidized at C-1 and transaminated to give scyllo-inosamine. After phosphorylation, the compound is transamidinated by arginine. The same procedure is repeated at the C-3 position. The streptose moiety is made from D-glucose via a dTDP-glucose pathway. The exact biosynthetic route for the N-methyl-L-glucosamine moiety is unknown, though the biosynthetic gene cluster have been proposed.

[dTDP-L-Rha biosynthesis, Glc-1P => dTDP-L-Rha (module M00793, complete in this genome)]
1) D-Glucose 1-phosphate => dTDP-glucose. dTTP + D-Glucose 1-phosphate <=> Diphosphate + dTDP-glucose (R02328, EC 2.7.7.24). Catalysed by glucose-1-phosphate thymidylyltransferase: rfbA (CNE_1c28570).
2) dTDP-glucose => dTDP-4-oxo-6-deoxy-D-glucose. dTDP-glucose <=> dTDP-4-oxo-6-deoxy-D-glucose + H2O (R06513, EC 4.2.1.46). Catalysed by dTDP-glucose 4,6-dehydratase: rfbB2 (CNE_1c28590).
3) dTDP-4-oxo-6-deoxy-D-glucose <=> dTDP-4-dehydro-beta-L-rhamnose (R06514, EC 5.1.3.13). Catalysed by dTDP-4-dehydrorhamnose 3,5-epimerase: rmlC (CNE_1c28560).
4) dTDP-4-dehydro-beta-L-rhamnose => dTDP-L-rhamnose. dTDP-L-rhamnose + NADP+ <=> dTDP-4-dehydro-beta-L-rhamnose + NADPH + H+ (R02777, EC 1.1.1.133). Catalysed by dTDP-4-dehydrorhamnose reductase: rfbD2 (CNE_1c28580).

[Further reactions]
* D-Glucose 1-phosphate <=> D-Glucose 6-phosphate (R08639, EC 5.4.2.2). Catalysed by phosphomannomutase / phosphoglucomutase: manB (CNE_1c28230).
* 1D-myo-Inositol 3-phosphate => myo-Inositol. 1D-myo-Inositol 3-phosphate + H2O <=> myo-Inositol + Orthophosphate (R01187, EC 3.1.3.25). Catalysed by myo-inositol-1(or 4)-monophosphatase: suhB (CNE_1c12190).
* D-Glucose => D-Glucose 6-phosphate. ATP + D-Glucose <=> ADP + D-Glucose 6-phosphate (R00299, EC 2.7.1.2). Catalysed by glucokinase: glk (CNE_2c24740).

[Compounds on the reference map, across all species]
D-Glucose; D-Glucose 6-phosphate; D-Glucose 1-phosphate; myo-Inositol; Streptomycin; dTDP-4-dehydro-beta-L-rhamnose; 2,4,6/3,5-Pentahydroxycyclohexanone; dTDP-glucose; Streptidine 6-phosphate; Streptomycin 6-phosphate; 1-Amino-1-deoxy-scyllo-inositol; Dihydrostreptomycin 6-phosphate; 1-Amino-1-deoxy-scyllo-inositol 4-phosphate; 1-Guanidino-1-deoxy-scyllo-inositol 4-phosphate; 1D-1-Guanidino-3-amino-1,3-dideoxy-scyllo-inositol; dTDP-L-rhamnose; dTDP-L-dihydrostreptose; 1D-myo-Inositol 3-phosphate; 1-Guanidino-1-deoxy-scyllo-inositol; 1D-1-Guanidino-1-deoxy-3-dehydro-scyllo-inositol; O-(1->4)-alpha-L-Dihydrostreptosyl-streptidine 6-phosphate; NDP-N-methyl-L-glucosamine; N1-Amidinostreptamine 6-phosphate; dTDP-4-oxo-6-deoxy-D-glucose

[Modules complete in this genome]
* dTDP-L-Rha biosynthesis, Glc-1P => dTDP-L-Rha (M00793)

[Related pathways]
* Polyketide sugar unit biosynthesis
